Organism: Chryseobacterium manosquense. Proteins placed by automatic annotation (unreviewed entries).

Sub-pathway: protoheme from protoporphyrin-IX
Step 1 of 1: protoporphyrin ferrochelatase (EC 4.98.1.1); coproporphyrin ferrochelatase (EC 4.99.1.9). Genes: hemH (H0S70_13175, A0A7H1DWA1)
  heme b + 2 H(+) = protoporphyrin IX + Fe(2+) [RHEA:22584]
  Fe-coproporphyrin III + 2 H(+) = coproporphyrin III + Fe(2+) [RHEA:49572]

Pathway: protoheme biosynthesis (porphyrin-containing compound metabolism) in Chryseobacterium manosquense.
